A KEGG organism pathway
Organism: Streptomyces globosus (Prokaryotes > Bacteria > Actinomycetota > Streptomyces)
The steps and any description are KEGG's general ones. This genome's genes are matched to them by orthology.

Reactions:
* Cholesterol => Cholest-4-en-3-one. Cholesterol + Oxygen <=> Cholest-4-en-3-one + Hydrogen peroxide (R01459, EC 1.1.3.6). Catalysed by cholesterol oxidase: C0216_03270, C0216_13635.
* Cholest-4-en-3-one => Delta4-Dafachronic acid. Cholest-4-en-3-one + 6 Reduced ferredoxin + 6 H+ + 3 Oxygen <=> Delta4-Dafachronic acid + 6 Oxidized ferredoxin + 4 H2O (R11357, EC 1.14.15.29). Catalysed by cholest-4-en-3-one 26-monooxygenase: C0216_24630.
* Androstenedione => Androsta-1,4-diene-3,17-dione. Androstenedione + Acceptor <=> Androsta-1,4-diene-3,17-dione + Reduced acceptor (R09884, EC 1.3.99.4). Catalysed by 3-oxosteroid 1-dehydrogenase: C0216_18530.
* 3-Hydroxy-9,10-secoandrosta-1,3,5(10)-triene-9,17-dione => 3,4-Dihydroxy-9,10-secoandrosta-1,3,5(10)-triene-9,17-dione. 3-Hydroxy-9,10-secoandrosta-1,3,5(10)-triene-9,17-dione + Reduced FMN + Oxygen <=> 3,4-Dihydroxy-9,10-secoandrosta-1,3,5(10)-triene-9,17-dione + FMN + H2O (R09819, EC 1.14.14.12). Catalysed by 3-hydroxy-9,10-secoandrosta-1,3,5(10)-triene-9,17-dione monooxygenase reductase component: C0216_28265.
* 3-[(3aS,4S,7aS)-7a-Methyl-1,5-dioxo-octahydro-1H-inden-4-yl]propanoate => 3-[(3aS,4S,7aS)-7a-Methyl-1,5-dioxo-octahydro-1H-inden-4-yl]propanoyl-CoA. ATP + 3-[(3aS,4S,7aS)-7a-Methyl-1,5-dioxo-octahydro-1H-inden-4-yl]propanoate + CoA <=> AMP + Diphosphate + 3-[(3aS,4S,7aS)-7a-Methyl-1,5-dioxo-octahydro-1H-inden-4-yl]propanoyl-CoA (R10769, EC 6.2.1.41). Catalysed by HIP---CoA ligase: C0216_28150.
* 3-[(3aS,4S,7aS)-7a-Methyl-1,5-dioxo-octahydro-1H-inden-4-yl]propanoyl-CoA <=> 3-[(3aS,4S,5R,7aS)-5-Hydroxy-7a-methyl-1-oxooctahydro-1H-inden-4-yl]propanoyl-CoA (R13475, EC 1.1.-.-). Catalysed by hydroxylacyl dehydrogenase: C0216_23160.
* 3-[(3aS,4S,5R,7aS)-5-Hydroxy-7a-methyl-1-oxooctahydro-1H-inden-4-yl]propanoyl-CoA => (2E)-3-[(3aS,4S,5R,7aS)-5-Hydroxy-7a-methyl-1-oxooctahydro-1H-inden-4-yl]prop-2-enoyl-CoA. 3-[(3aS,4S,5R,7aS)-5-Hydroxy-7a-methyl-1-oxooctahydro-1H-inden-4-yl]propanoyl-CoA + Acceptor <=> (2E)-3-[(3aS,4S,5R,7aS)-5-Hydroxy-7a-methyl-1-oxooctahydro-1H-inden-4-yl]prop-2-enoyl-CoA + Reduced acceptor (R13476, EC 1.3.99.-). Catalysed by 5OH-HIP-CoA dehydrogenase: C0216_28275.
* (2E)-3-[(3aS,4S,5R,7aS)-5-Hydroxy-7a-methyl-1-oxooctahydro-1H-inden-4-yl]prop-2-enoyl-CoA => 3-[(3aS,4S,5R,7aS)-5-Hydroxy-7a-methyl-1-oxooctahydro-1H-inden-4-yl]-3-hydroxypropanoyl-CoA. (2E)-3-[(3aS,4S,5R,7aS)-5-Hydroxy-7a-methyl-1-oxooctahydro-1H-inden-4-yl]prop-2-enoyl-CoA + H2O <=> 3-[(3aS,4S,5R,7aS)-5-Hydroxy-7a-methyl-1-oxooctahydro-1H-inden-4-yl]-3-hydroxypropanoyl-CoA (R13477, EC 4.2.1.-). Catalysed by enoyl-CoA hydratase: C0216_21885.
* 3-[(3aS,4S,5R,7aS)-5-Hydroxy-7a-methyl-1-oxooctahydro-1H-inden-4-yl]-3-hydroxypropanoyl-CoA <=> 3-[(3aS,4S,5R,7aS)-5-Hydroxy-7a-methyl-1-oxooctahydro-1H-inden-4-yl]-3-oxopropanoyl-CoA (R13478). Catalysed by 3-hydroxyl acyl-CoA dehydrogenase: C0216_23115.
* 3-[(3aS,4S,5R,7aS)-5-Hydroxy-7a-methyl-1-oxooctahydro-1H-inden-4-yl]-3-oxopropanoyl-CoA => Acetyl-CoA + (3aS,4S,5R,7aS)-5-Hydroxy-7a-methyl-1-oxooctahydro-1H-indene-4-carboxyl-CoA. 3-[(3aS,4S,5R,7aS)-5-Hydroxy-7a-methyl-1-oxooctahydro-1H-inden-4-yl]-3-oxopropanoyl-CoA + CoA <=> (3aS,4S,5R,7aS)-5-Hydroxy-7a-methyl-1-oxooctahydro-1H-indene-4-carboxyl-CoA + Acetyl-CoA (R13479, EC 2.3.1.16). Catalysed by acetyl-CoA acyltransferase: C0216_08945, C0216_23150, C0216_24520, C0216_24625.
* (3aS,4S,5R,7aS)-5-Hydroxy-7a-methyl-1-oxooctahydro-1H-indene-4-carboxyl-CoA <=> (7aS)-7a-Methyl-1,5-dioxo-2,3,5,6,7,7a-hexahydro-1H-indene-4-carboxyl-CoA (R13480). Catalysed by hydroxylacyl dehydrogenase: C0216_23160; acyl-CoA dehydrogenase: C0216_23140.
* (7aS)-7a-Methyl-1,5-dioxo-2,3,5,6,7,7a-hexahydro-1H-indene-4-carboxyl-CoA => (3R)-2-(2-carboxyethyl)-3-methyl-6-oxocyclohex-1-ene-1-carboxyl-CoA. (7aS)-7a-Methyl-1,5-dioxo-2,3,5,6,7,7a-hexahydro-1H-indene-4-carboxyl-CoA + H2O <=> (3R)-2-(2-carboxyethyl)-3-methyl-6-oxocyclohex-1-ene-1-carboxyl-CoA (R13481, EC 4.1.-.-). Catalysed by HIEC-CoA hydrolase: C0216_23125.
* (3R)-2-(2-carboxyethyl)-3-methyl-6-oxocyclohex-1-ene-1-carboxyl-CoA => 9-Carboxy-6-methyl-3,7-dioxononanoyl-CoA. (3R)-2-(2-carboxyethyl)-3-methyl-6-oxocyclohex-1-ene-1-carboxyl-CoA + H2O <=> 9-Carboxy-6-methyl-3,7-dioxononanoyl-CoA (R13482, EC 4.1.-.-). Catalysed by COCHEA-CoA hydrolase alpha subunit: C0216_23130; COCHEA-CoA hydrolase beta subunit: C0216_23135.
* 9-Carboxy-6-methyl-3,7-dioxononanoyl-CoA => Acetyl-CoA + 7-Carboxy-4-methyl-5-oxoheptanoyl-CoA. 9-Carboxy-6-methyl-3,7-dioxononanoyl-CoA + CoA <=> 7-Carboxy-4-methyl-5-oxoheptanoyl-CoA + Acetyl-CoA (R13483, EC 2.3.1.16). Catalysed by acetyl-CoA acyltransferase: C0216_08945, C0216_23150, C0216_24520, C0216_24625.
* 7-Carboxy-4-methyl-5-oxoheptanoyl-CoA => (2E)-7-Carboxy-4-methyl-5-oxohept-2-enoyl-CoA. 7-Carboxy-4-methyl-5-oxoheptanoyl-CoA + Acceptor <=> (2E)-7-Carboxy-4-methyl-5-oxohept-2-enoyl-CoA + Reduced acceptor (R13484, EC 1.3.99.-). Catalysed by acyl-CoA dehydrogenase: C0216_23165; acyl-CoA dehydrogenase: C0216_23170.
* Delta4-Dafachronic acid => (25S)-3-Oxocholest-4-en-26-oyl-CoA. ATP + Delta4-Dafachronic acid + CoA <=> AMP + Diphosphate + (25S)-3-Oxocholest-4-en-26-oyl-CoA (R10770, EC 6.2.1.42). Catalysed by 3-oxocholest-4-en-26-oate---CoA ligase: C0216_18560.
* (25S)-3-Oxocholest-4-en-26-oyl-CoA => 3-Oxocholest-4,24-dien-26-oyl-CoA. (25S)-3-Oxocholest-4-en-26-oyl-CoA + Acceptor <=> 3-Oxocholest-4,24-dien-26-oyl-CoA + Reduced acceptor (R13463, EC 1.3.99.-). Catalysed by 3-oxocholest-4-en-26-oyl-CoA dehydrogenase alpha subunit: C0216_18640, C0216_30000; 3-oxocholest-4-en-26-oyl-CoA dehydrogenase beta subunit: C0216_00195, C0216_29990.
* (25R)-3-Oxocholest-4-en-26-oate => (25R)-3-Oxocholest-4-en-26-oyl-CoA. (25R)-3-Oxocholest-4-en-26-oate + ATP + CoA <=> (25R)-3-Oxocholest-4-en-26-oyl-CoA + AMP + Diphosphate (R13461, EC 6.2.1.42). Catalysed by 3-oxocholest-4-en-26-oate---CoA ligase: C0216_18560.
* (25R)-3-Oxocholest-4-en-26-oyl-CoA <=> (25S)-3-Oxocholest-4-en-26-oyl-CoA (R13462, EC 5.1.99.4). Catalysed by alpha-methylacyl-CoA racemase: C0216_10550.
* 3,24-Dioxocholest-4-en-26-oyl-CoA => Propanoyl-CoA + 3-Oxochol-4-en-24-oyl-CoA. 3,24-Dioxocholest-4-en-26-oyl-CoA + CoA <=> 3-Oxochol-4-en-24-oyl-CoA + Propanoyl-CoA (R13467, EC 2.3.1.16). Catalysed by acetyl-CoA acyltransferase: C0216_08945, C0216_23150, C0216_24520, C0216_24625.
* 3-Oxochol-4,22-dien-24-oyl-CoA => (22S)-Hydroxy-3-oxochol-4-en-24-oyl-CoA. 3-Oxochol-4,22-dien-24-oyl-CoA + H2O <=> (22S)-Hydroxy-3-oxochol-4-en-24-oyl-CoA (R13469). Catalysed by 3-oxochol-4,22-dien-24-oyl-CoA hydratase (S-form): C0216_24510.
* (22S)-Hydroxy-3-oxochol-4-en-24-oyl-CoA => 3,22-Dioxochol-4-en-24-oyl-CoA. (22S)-Hydroxy-3-oxochol-4-en-24-oyl-CoA + NAD+ <=> 3,22-Dioxochol-4-en-24-oyl-CoA + NADH + H+ (R13470, EC 1.1.1.-). Catalysed by (22S)-hydroxy-3-oxochol-4-en-24-oyl-CoA dehydrogenase: C0216_24500.
* 3,22-Dioxochol-4-en-24-oyl-CoA => Acetyl-CoA + 3-Oxopregnene-20-carboxyl-CoA. 3,22-Dioxochol-4-en-24-oyl-CoA + CoA <=> 3-Oxopregnene-20-carboxyl-CoA + Acetyl-CoA (R13471, EC 2.3.1.16). Catalysed by acetyl-CoA acyltransferase: C0216_08945, C0216_23150, C0216_24520, C0216_24625.
* 3-Oxo-4,17-pregnadiene-20-carboxyl-CoA => 17-Hydroxy-3-oxo-4-pregnene-20-carboxyl-CoA. 3-Oxo-4,17-pregnadiene-20-carboxyl-CoA + H2O <=> 17-Hydroxy-3-oxo-4-pregnene-20-carboxyl-CoA (R13473, EC 4.2.1.-). Catalysed by 3-oxo-4,17-pregnadiene-20-carboxyl-CoA hydratase alpha subunit: C0216_29995; 3-oxo-4,17-pregnadiene-20-carboxyl-CoA hydratase beta subunit: C0216_29985.
* 17-Hydroxy-3-oxo-4-pregnene-20-carboxyl-CoA => Propanoyl-CoA + Androstenedione. 17-Hydroxy-3-oxo-4-pregnene-20-carboxyl-CoA <=> Androstenedione + Propanoyl-CoA (R13474, EC 4.1.3.-). Catalysed by 17-hydroxy-3-oxo-4-pregnene-20-carboxyl-CoA lyase: C0216_29980.

Compounds on the reference map, across all species:
Cholesterol; Androstenedione; Testosterone; Cholest-4-en-3-one; 5alpha-Androstane-3,17-dione; Dehydroepiandrosterone; 3,4-Dihydroxy-9,10-secoandrosta-1,3,5(10)-triene-9,17-dione; 3-Hydroxy-5,9,17-trioxo-4,5:9,10-disecoandrosta-1(10),2-dien-4-oate; Epiandrosterone; 2-Hydroxy-cis-hex-2,4-dienoate; 9alpha-Hydroxyandrosta-1,4-diene-3,17-dione; 3-Hydroxy-9,10-secoandrosta-1,3,5(10)-triene-9,17-dione; Androsta-1,4-diene-3,17-dione; 3-[(3aS,4S,7aS)-7a-Methyl-1,5-dioxo-octahydro-1H-inden-4-yl]propanoate; 5-Androstene-3,17-dione; 3-[(3aS,4S,7aS)-7a-Methyl-1,5-dioxo-octahydro-1H-inden-4-yl]propanoyl-CoA; (25R)-3-Oxocholest-4-en-26-oate; Delta4-Dafachronic acid

This pathway is Steroid degradation - Streptomyces globosus.
KEGG pathway sgz00984
Class: Metabolism > Xenobiotics biodegradation and metabolism

Related pathways:
* Xylene degradation
